L-arginine biosynthesis in Moniliophthora roreri MCA 2997

Class: Amino-acid biosynthesis. Proteins placed by automatic annotation (unreviewed entries).

Sub-pathway: N(2)-acetyl-L-ornithine from L-glutamate
Step 1 of 4: amino-acid N-acetyltransferase (EC 2.3.1.1). Genes: Moror_2887 (V2WWN6), Moror_477 (V2XYU6)
  L-glutamate + acetyl-CoA = N-acetyl-L-glutamate + CoA + H(+) [RHEA:24292]
Step 1 of 4: amino-acid N-acetyltransferase (EC 2.3.1.1); glutamate N-acetyltransferase (EC 2.3.1.35). Genes: Moror_3061 (V2WPB7)
  L-glutamate + acetyl-CoA = N-acetyl-L-glutamate + CoA + H(+) [RHEA:24292]
  N(2)-acetyl-L-ornithine + L-glutamate = N-acetyl-L-glutamate + L-ornithine [RHEA:15349]
Step 2 of 4: acetylglutamate kinase (EC 2.7.2.8). Genes: Moror_4407 (V2XI54)
  N-acetyl-L-glutamate + ATP = N-acetyl-L-glutamyl 5-phosphate + ADP [RHEA:14629]

Not placed at a step:
Other members. Genes: Moror_11667 (V2X0P8), Moror_17626 (V2XUJ7)
